Organism: Glaesserella parasuis SH0165. Proteins placed by automatic annotation (unreviewed entries).

Sub-pathway: D-glyceraldehyde 3-phosphate and glycerone phosphate from D-glucose
Step 4 of 4: fructose-bisphosphate aldolase (EC 4.1.2.13). Genes: fba (HAPS_2132, B8F8C7)
  beta-D-fructose 1,6-bisphosphate = D-glyceraldehyde 3-phosphate + dihydroxyacetone phosphate [RHEA:14729]

Sub-pathway: D-glyceraldehyde 3-phosphate from glycerone phosphate
Step 1 of 1: triose-phosphate isomerase (EC 5.3.1.1). Genes: tpiA (HAPS_1747, B8F7G2)
  D-glyceraldehyde 3-phosphate = dihydroxyacetone phosphate [RHEA:18585]

Sub-pathway: pyruvate from D-glyceraldehyde 3-phosphate
Step 5 of 5: pyruvate kinase (EC 2.7.1.40). Genes: pykA (HAPS_2182, B8F8G5)
  pyruvate + ATP = phosphoenolpyruvate + ADP + H(+) [RHEA:18157]

Pathway: glycolysis (carbohydrate degradation) in Glaesserella parasuis SH0165.
